Malonyl-CoA biosynthesis in Holospora obtusa F1

Class: Lipid metabolism. Proteins placed by automatic annotation (unreviewed entries).

Sub-pathway: malonyl-CoA from acetyl-CoA
Step 1 of 1: biotin carboxylase (EC 6.3.4.14). Genes: P618_201142 (W6TDK4)
  N(6)-biotinyl-L-lysyl-[protein] + hydrogencarbonate + ATP = N(6)-carboxybiotinyl-L-lysyl-[protein] + ADP + phosphate + H(+) [RHEA:13501]
Step 1 of 1: acetyl-CoA carboxytransferase (EC 2.1.3.15). Genes: accA (P618_200767, W6TDG0), accD (P618_200023, W6TVH5)
  N(6)-carboxybiotinyl-L-lysyl-[protein] + acetyl-CoA = N(6)-biotinyl-L-lysyl-[protein] + malonyl-CoA [RHEA:54728]
